Pathway: Pyruvate metabolism - Oppia nitens
KEGG pathway ont00620
Organism: Oppia nitens (Eukaryotes > Animals > other Arthropods > Chelicerates)
Derived from the reference map by orthology, which does not show that the pathway is active here.
Only part of this genome's gene assignments is listed here.
Class: Metabolism > Carbohydrate metabolism

## Reactions
Enzyme N6-(dihydrolipoyl)lysine <=> Enzyme N6-(lipoyl)lysine. Enzyme N6-(dihydrolipoyl)lysine + NAD+ <=> Enzyme N6-(lipoyl)lysine + NADH + H+ (R07618, EC 1.8.1.4). Catalysed by dihydrolipoyl dehydrogenase: 128961390.
Pyruvate => Oxaloacetate. ATP + Pyruvate + HCO3- <=> ADP + Orthophosphate + Oxaloacetate (R00344, EC 6.4.1.1). Catalysed by pyruvate carboxylase: PCB (128952334).
